Guanine degradation in Trinickia soli

Class: Purine metabolism. Proteins placed by automatic annotation (unreviewed entries).

Sub-pathway: xanthine from guanine
Step 1 of 1: guanine deaminase (EC 3.5.4.3). Genes: guaD (C0Z19_04115, A0A2N7WCZ1)
  guanine + H2O + H(+) = xanthine + NH4(+) [RHEA:14665]
